Gut microbiome atlas model msp_0448: Ascorbate and aldarate metabolism
Organism: unclassified Lachnospiraceae (metagenomic species pangenome msp_0448)
4 reactions.
The model file names no subsystems; reactions are grouped by the subsystem or pathway that their identifiers have in BiGG, VMH, KEGG or MetaCyc, so a group may be only a fragment of its pathway.

reaction | equation | compartment | EC | gene rule | PMID
5-Dehydro-4-deoxy-D-glucarate tartronate-semialdehyde-lyase | 5-Dehydro-4-deoxy-D-glucarate <-> Pyruvate + Tartronate semialdehyde | cytosol | 4.1.2.20 | - | -
rxn02346 | Pyruvate + Tartronate semialdehyde <-> 2-Dehydro-3-deoxy-D-glucarate | cytosol | 4.1.2.20 | - | -
D-Glucuronolactone:NAD+ oxidoreductase | 2 H2O + NAD + Glucurone -> NADH + 3 H+ + D-Glucarate | cytosol | 1.2.1.3 | - | -
rxn07489 | H2O + L-Galactose 1-phosphate -> Phosphate + H+ + L-Galactose | cytosol | 3.1.3.- | - | -